EMBL GEMs Arenimonas malthae CC JY 1: Transport, extracellular
Organism: Arenimonas malthae CC JY 1
35 reactions and 18 genes.
The model file names no subsystems; reactions are grouped by the subsystem or pathway that their identifiers have in BiGG, VMH, KEGG or MetaCyc, so a group may be only a fragment of its pathway.

reaction | equation | compartment | EC | gene rule | PMID
ACALDt: Acetaldehyde reversible transport | Acetaldehyde [extracellular space] <-> Acetaldehyde [cytosol] | several | - | none (spontaneous) | -
ALAt2r: L alanine reversible transport via proton symport | L-Alanine [extracellular space] + H+ [extracellular space] <-> L-Alanine [cytosol] + H+ [cytosol] | several | - | WP_043800676.1 | -
ALAt4: Alanine-Sodium symporter | L-Alanine [extracellular space] + Sodium [extracellular space] -> L-Alanine [cytosol] + Sodium [cytosol] | several | - | WP_043800676.1 | -
ARGt2r: L arganine reversible transport via proton symport | L-Arginine [extracellular space] + H+ [extracellular space] -> L-Arginine [cytosol] + H+ [cytosol] | several | - | WP_043799744.1 | -
ASPt2_2: Aspartate transport via proton symport (2 H) | L-Aspartate [extracellular space] + 2 H+ [extracellular space] -> L-Aspartate [cytosol] + 2 H+ [cytosol] | several | - | WP_043803071.1 | -
BZt: Benzoate transport (diffusion) | Benzoate [extracellular space] <-> Benzoate [cytosol] | several | - | none (spontaneous) | -
CADVt: Lysine/Cadaverine antiporter | 1,5-Diaminopentane [cytosol] + H+ [extracellular space] + L-Lysine [extracellular space] -> H+ [cytosol] + L-Lysine [cytosol] + 1,5-Diaminopentane [extracellular space] | several | - | WP_052385570.1 | -
CO2t: CO2 transporter via diffusion | CO2 [extracellular space] <-> CO2 [cytosol] | several | - | none (spontaneous) | -
DADNt2: Deoxyadenosine transport in via proton symport | Deoxyadenosine [extracellular space] + H+ [extracellular space] -> Deoxyadenosine [cytosol] + H+ [cytosol] | several | - | WP_043800427.1 | -
DCYTt2: Deoxycytidine transport in via proton symport | Deoxycytidine [extracellular space] + H+ [extracellular space] -> Deoxycytidine [cytosol] + H+ [cytosol] | several | - | WP_043800427.1 | -
DURIt2: Deoxyuridine transport in via proton symport | Deoxyuridine [extracellular space] + H+ [extracellular space] -> Deoxyuridine [cytosol] + H+ [cytosol] | several | - | WP_043800427.1 | -
ETHAt: Ethanolamine transport via diffusion  extracellular | Ethanolamine [extracellular space] <-> Ethanolamine [cytosol] | several | - | - | -
FUMt2_2: Fumarate transport via proton symport (2 H) | Fumarate [extracellular space] + 2 H+ [extracellular space] -> Fumarate [cytosol] + 2 H+ [cytosol] | several | - | WP_043803071.1 | -
GLYCLTt2r: Glycolate transport via proton symport, reversible | Glycolate [extracellular space] + H+ [extracellular space] <-> Glycolate [cytosol] + H+ [cytosol] | several | - | - | -
GLYt2r: Glycine reversible transport via proton symport | Glycine [extracellular space] + H+ [extracellular space] <-> Glycine [cytosol] + H+ [cytosol] | several | - | WP_043800676.1 | -
H2Ot: H2O transport via diffusion | H2O [extracellular space] <-> H2O [cytosol] | several | - | none (spontaneous) | -
H2St | Hydrogen sulfide [extracellular space] <-> Hydrogen sulfide [cytosol] | several | - | none (spontaneous) | -
INDOLEt2r: Indole transport via proton symport, reversible | H+ [extracellular space] + Indole [extracellular space] <-> H+ [cytosol] + Indole [cytosol] | several | - | - | -
Kt2r: Potassium reversible transport  via proton symport | H+ [extracellular space] + Potassium [extracellular space] -> H+ [cytosol] + Potassium [cytosol] | several | - | WP_043801425.1 or WP_043804324.1 | -
MALt2_2: Malate transport via proton symport (2 H) | 2 H+ [extracellular space] + L-Malate [extracellular space] -> 2 H+ [cytosol] + L-Malate [cytosol] | several | - | WP_043803071.1 | -
NAt3_1: Sodium proton antiporter  HNA is 11 | Sodium [cytosol] + H+ [extracellular space] -> H+ [cytosol] + Sodium [extracellular space] | several | - | WP_043800020.1 or WP_043800022.1 or WP_043800023.1 or WP_043800025.1 or WP_043800026.1 or WP_052385595.1 | -
NH4t: Ammonia reversible transport | Ammonium [extracellular space] <-> Ammonium [cytosol] | several | - | none (spontaneous) | -
NOt: NO transport (diffusion) | Nitric oxide [extracellular space] <-> Nitric oxide [cytosol] | several | - | - | -
O2t: O2 transport  diffusion | O2 [extracellular space] <-> O2 [cytosol] | several | - | none (spontaneous) | -
PIt2r: Phosphate reversible transport via symport | H+ [extracellular space] + Phosphate [extracellular space] <-> H+ [cytosol] + Phosphate [cytosol] | several | - | WP_043800019.1 or WP_043804566.1 | -
PROt4: Na+/Proline-L symporter | Sodium [extracellular space] + L-Proline [extracellular space] -> Sodium [cytosol] + L-Proline [cytosol] | several | - | WP_043805286.1 | -
PTRCORNt7: Putrescine/ornithine antiporter | Ornithine [cytosol] + Putrescine [extracellular space] <-> Putrescine [cytosol] + Ornithine [extracellular space] | several | - | - | -
PYDXNtr: Pyridoxine transport via diffusion | Pyridoxine [extracellular space] <-> Pyridoxine [cytosol] | several | - | - | -
SO4t4_2: SO4t4 2 | 2 Sodium [extracellular space] + Sulfate [extracellular space] -> 2 Sodium [cytosol] + Sulfate [cytosol] | several | - | WP_043805436.1 | -
SPMDt3: Spermidine transport out via proton antiport | Spermidine [cytosol] + H+ [extracellular space] -> H+ [cytosol] + Spermidine [extracellular space] | several | - | - | -
SUCCt2_2: Succinate transport via proton symport (2 H) | 2 H+ [extracellular space] + Succinate [extracellular space] -> 2 H+ [cytosol] + Succinate [cytosol] | several | - | WP_043803071.1 | -
SUCCt2r: Succinate transport via proton symport | H+ [extracellular space] + Succinate [extracellular space] <-> H+ [cytosol] + Succinate [cytosol] | several | - | WP_084062643.1 | -
THRt4: L-threonine  via sodium symport | Sodium [extracellular space] + L-Threonine [extracellular space] -> Sodium [cytosol] + L-Threonine [cytosol] | several | - | - | -
UREAt: Urea transport via facilitate diffusion | Urea [extracellular space] <-> Urea [cytosol] | several | - | - | -
URIt2: Uridine transport in via proton symport | H+ [extracellular space] + Uridine [extracellular space] -> H+ [cytosol] + Uridine [cytosol] | several | - | WP_043800427.1 | -